Organism: Labrys KNU-23, genome GCF_008330945.1 (Alphaproteobacteria); 12 of 12 orthologous groups of one pathway present.

- ArgA, N-acetylglutamate synthase (COG1246; EC 2.3.1.1): FZC33_RS01425 (WP_149249231.1, 172 aa), FZC33_RS07930 (WP_149250371.1, 207 aa), FZC33_RS07975 (WP_149250380.1, 175 aa), FZC33_RS18495 (WP_149252392.1, 276 aa), FZC33_RS21185 (WP_149252875.1, 204 aa), FZC33_RS33215 (WP_149255026.1, 308 aa)
- ArgJ, Glutamate N-acetyltransferase (ornithine transacetylase) (COG1364; EC 2.3.1.1;EC 2.3.1.35): FZC33_RS19395 (WP_149252558.1, 412 aa)
- ArgB, N-acetylglutamate kinase (COG0548; EC 2.7.2.8): FZC33_RS26455 (WP_149253841.1, 296 aa)
- ArgC, N-acetyl-gamma-glutamylphosphate reductase (COG0002; EC 1.2.1.38): FZC33_RS20990 (WP_149252840.1, 319 aa)
- ArgD, Acetylornithine aminotransferase (COG0160; EC 2.6.1.11): FZC33_RS01075 (WP_149249173.1, 445 aa), FZC33_RS03660 (WP_149249621.1, 446 aa), FZC33_RS03765 (WP_149249641.1, 427 aa), FZC33_RS14685 (WP_149251728.1, 432 aa), FZC33_RS16915 (WP_149252119.1, 439 aa), FZC33_RS18325 (WP_149252361.1, 1016 aa)
- ArgD, Acetylornithine aminotransferase (COG4992; EC 2.6.1.11;EC 2.6.1.17): FZC33_RS26930 (WP_246683682.1, 410 aa)
- ArgE, Acetylornithine deacetylase (COG0624; EC 3.5.1.16): FZC33_RS01255 (WP_149249208.1, 464 aa), FZC33_RS03700 (WP_149249628.1, 408 aa), FZC33_RS07410 (WP_149250291.1, 427 aa), FZC33_RS08775 (WP_149250516.1, 389 aa), FZC33_RS10870 (WP_149251044.1, 422 aa), FZC33_RS17600 (WP_246683845.1, 470 aa), FZC33_RS18560 (WP_149252404.1, 434 aa), FZC33_RS22195 (WP_149253059.1, 422 aa), FZC33_RS22200 (WP_149253060.1, 407 aa), FZC33_RS26475 (WP_149253845.1, 389 aa), FZC33_RS26945 (WP_149253931.1, 386 aa), FZC33_RS27205 (WP_149253974.1, 418 aa), FZC33_RS27410 (WP_149254010.1, 415 aa), FZC33_RS29270 (WP_149254339.1, 461 aa), FZC33_RS29720 (WP_149254422.1, 413 aa)
- CarA, Carbamoylphosphate synthase small subunit (COG0505; EC 6.3.5.5): FZC33_RS30885 (WP_149254634.1, 399 aa)
- CarB, Carbamoylphosphate synthase large subunit (COG0458; EC 6.3.5.5): FZC33_RS30910 (WP_149254639.1, 1101 aa)
- ArgF, Ornithine carbamoyltransferase (COG0078; EC 2.1.3.3): FZC33_RS26935 (WP_149253929.1, 306 aa)
- ArgG, Argininosuccinate synthase (COG0137; EC 6.3.4.5): FZC33_RS23315 (WP_149253260.1, 409 aa)
- ArgH, Argininosuccinate lyase (COG0165; EC 4.3.2.1): FZC33_RS01735 (WP_149249285.1, 462 aa), FZC33_RS20550 (WP_149252765.1, 460 aa)

Pathway or system: Arginine biosynthesis.
